Pathway: Fatty acid degradation - Paenibacillus taichungensis
KEGG pathway ptac00071
Organism: Paenibacillus taichungensis (Prokaryotes > Bacteria > Bacilli > Paenibacillus)
Genes are placed on KEGG's reference pathway by orthology. The organism may not use every step.
Only part of this genome's gene assignments is listed here.
Class: Metabolism > Lipid metabolism

Reactions
  Primary alcohol <=> Aldehyde. Primary alcohol + NAD+ <=> Aldehyde + NADH + H+ (R00623, EC 1.1.1.1). Catalysed by acetaldehyde dehydrogenase / alcohol dehydrogenase: adhE (ACJYJG_21175).
